Vesicle trafficking > post-Golgi trafficking > target membrane fusion > regulation > regulatory protein (alpha-SNAP/SEC17)
Brassica rapa, MapMan bin assignment (PLAZA 5.0)

Identifier: 22.3.5.2.5
Parent bin: Vesicle trafficking > post-Golgi trafficking > target membrane fusion > regulation

Genes assigned to this bin (2):
- BraA07t29947Z
- BraA09t40369Z
